# RNA biosynthesis > RNA polymerase II-dependent transcription > transcription initiation > TFIIh basal transcription factor complex > core module > component SSL2/XPB

Organism: Physcomitrium patens
Source: MapMan bin assignment (PLAZA 5.0)

Genes assigned to this bin (1):
- LOC112283862 (general transcription and DNA repair factor IIH helicase/translocase subunit XPB1)

Identifier: 15.3.3.5.1.3
Parent bin: RNA biosynthesis > RNA polymerase II-dependent transcription > transcription initiation > TFIIh basal transcription factor complex > core module
